A KEGG organism pathway
Organism: Chelonoidis abingdonii (Abingdon island giant tortoise) (Eukaryotes > Animals > Reptiles > Testudines)
The steps and any description are KEGG's general ones. This genome's genes are matched to them by orthology.

[Interactions and regulation (reference wiring, genes placed by orthology)]
- CRB3 binds PARD6A/PARD6G/PARD6B and PALS1.
- PARD6A/PARD6G/PARD6B binds PALS1 and PRKCI/PRKCZ.
- PRKCI/PRKCZ binds AMOT/AMOTL1/AMOTL2.
- PRKCI/PRKCZ activates PARD3 and LLGL1/LLGL2 by phosphorylation.
- AMOT/AMOTL1/AMOTL2 inhibits ARHGAP17.
- ARHGAP17 inhibits CDC42 and RAC1.
- PARD3 inhibits TIAM1.
- TIAM1 activates RAC1.
- LLGL1/LLGL2 binds DLG1 and SCRIB.
- PALS1 binds MPP4, PATJ and MPDZ.
- PATJ binds AMOT/AMOTL1/AMOTL2.
- MPDZ binds AMOT/AMOTL1/AMOTL2.
- CDC42 activates PARD6A/PARD6G/PARD6B.
- PPP2CB group (PPP2CB, PPP2R1A, PPP2R2C, PPP2R2A, PPP2R2D, PPP2R2B) inhibits PRKCI/PRKCZ by dephosphorylation.
- NF2/116821320 [NF2] inhibits AMOT/AMOTL1/AMOTL2.
- CLDN19 group (CLDN19, CLDN4, CLDN20, CLDN2, CLDN18, CLDN5, CLDN1, CLDN16, CLDN11, CLDN10, CLDN14, CLDN23, CLDN25, CLDN12, CLDN15, CLDN7, 116814572 [CLDN], 116815960 [CLDN], 116817599 [CLDN], 116818726 [CLDN], 116818749 [CLDN], 116824452 [CLDN], 116824455 [CLDN], 116824467 [CLDN], 116825255 [CLDN], 116835436 [CLDN], 116835437 [CLDN], 116837990 [CLDN], 116840203 [CLDN]) binds CLDN19 group.
- CLDN19 group binds TJP3, PARD3 and TJP1.
- TJP3 binds PATJ.
- TJP1 binds TJAP1.
- TJAP1 binds DLG3.
- TJP1 binds CGN and CGNL1.
- CGN activates GATA4/116838059 [GATA4].
- CGN inhibits ARHGEF2.
- ARHGEF2 activates RHOA/116818892 [RHOA].
- RHOA/116818892 [RHOA] activates GATA4/116838059 [GATA4].
- GATA4/116838059 [GATA4] induces expression of CLDN19 group.
- CGNL1 inhibits ARHGEF2.
- OCLN/116834179 [OCLN] binds OCLN/116834179 [OCLN].
- OCLN/116834179 [OCLN] binds PARD3 and TJP1.
- JAM2 group (JAM2, JAM3, 116834309 [F11R], 116834316 [F11R]) binds JAM2 group.
- JAM2 group binds PARD3 and TJP1.
- POPDC1 binds POPDC1.
- POPDC1 binds TJP1.
- NEDD4/NEDD4L ubiquitinates DLG3.
- MARVELD3/116832012 [MARVELD3] binds MARVELD3/116832012 [MARVELD3].
- MARVELD3/116832012 [MARVELD3] inhibits MAP3K1.
- MAP3K1 activates MAPK8/MAPK10/MAPK9 by phosphorylation.
- MAPK8/MAPK10/MAPK9 activates JUN by phosphorylation.
- JUN induces expression of 116815862 [CD1] group (116815862 [CD1], 116821662 [CD1], 116821670 [CD1], 116822851 [CD1], 116822855 [CD1], 116839811 [CD1]).
- CFTR binds TJP1 and NHERF1.
- NHERF1 binds EZR/RDX/MSN.
- EZR/RDX/MSN binds ACTB group (ACTB, ACTRT3, ACTL8, ACTG1, ACTBL2, 116819599 [ACTB_G1], 116820837 [ACTB_G1], 116834747 [ACTB_G1], 116836264 [ACTB_G1], 116836306 [ACTB_G1]).
- HSPA4 inhibits TJP1.
- The complex of CDK4 + SYMPK binds CDK4.
- The complex of CDK4 + SYMPK activates CCND1.
- The complex of CDK4 + SYMPK induces expression of PCNA.
- The complex of CDK4 + SYMPK represses expression of ERBB2 and RUNX1.
- Calcium cation activates MAP3K5.
- MAP3K5 activates MAP2K7.
- MAP2K7 activates MAPK8/MAPK10/MAPK9.
- MAPK8/MAPK10/MAPK9 activates SRC.
- SRC activates TJP1 and OCLN/116834179 [OCLN] by phosphorylation.
- PRKCE activates EZR/RDX/MSN by phosphorylation.
- TJP1 binds CTTN/HCLS1 and VASP.
- CGN binds ARHGEF18.
- ARHGEF18 activates RHOA/116818892 [RHOA].
- ARHGEF18 binds PATJ.
- RHOA/116818892 [RHOA] activates ROCK1/ROCK2.
- ROCK1/ROCK2 activates MYL2.
- CTTN/HCLS1 binds ACTR2 group (ACTR2, ACTR3, ARPC5L, ARPC5, ARPC4, ARPC3, ARPC1B, ARPC1A, ARPC2, 116838795 [ACTR2], 116817569 [ACTR3]), ACTB group and WHAMM/WAS.
- PPP2CB group inhibits OCLN/116834179 [OCLN] by dephosphorylation.
- The complex of ACTR2 group + ACTB group + WHAMM/WAS binds ACTR2 group.
- PARD3 activates PATJ.
- RAB13 inhibits PRKACB/116817901 [PKA]/116825420 [PKA].
- PRKACB/116817901 [PKA]/116825420 [PKA] activates VASP by phosphorylation.
- IGSF5 binds IGSF5.
- IGSF5 binds MAGI1.
- MAGI1 binds SYNPO and ACTN1/ACTN4.
- ACTN1/ACTN4 binds MICALL2.
- MICALL2 binds RAB8A/RAB8B and RAB13.
- PRKCI/PRKCZ inhibits EPB41L4B by phosphorylation.
- PRKCI/PRKCZ binds PARD6A/PARD6G/PARD6B.
- PRKCI/PRKCZ activates STK11 by phosphorylation.
- EPB41L4B activates ARHGEF18.
- STK11 activates PRKAA1 group (PRKAA1, PRKAA2, PRKAB2, PRKAB1, PRKAG2, PRKAG1) by phosphorylation.
- STK11 activates ARHGEF18.
- PRKAA1 group indirectly activates MYL2 by phosphorylation.
- MYL2 activates MYH9 group (MYH9, MYH11, MYH10, MYL6B, MYL6, MYL9, 116832354 [MYH9s], 116830661 [MYL12], 116830662 [MYL12]).
- ACTB group binds SYNPO and ACTN1/ACTN4.
- MARVELD2/OCEL1 binds MARVELD2/OCEL1.
- MARVELD2/OCEL1 binds TJP1 and TUBA8 group (TUBA8, 116815630 [TUBA], 116827755 [TUBA], 116827756 [TUBA], 116830675 [TUBA], 116831562 [TUBA], 116835050 [TUBA], 116835051 [TUBA], 116835056 [TUBA], 116839928 [TUBA]).
- TUBA8 group activates CDC42.
- CDC42 activates WHAMM/WAS.
- WHAMM/WAS binds ACTR2 group and ACTB group.
- ACTR2 group binds ACTB group.
- TJP1 binds TUBA8 group.
- 116834309 [F11R]/116834316 [F11R] binds 116834309 [F11R]/116834316 [F11R].
- 116834309 [F11R]/116834316 [F11R] binds AFDN.
- AFDN binds TJP1/TJP2.
- TJP1/TJP2 binds RAPGEF2.
- RAPGEF2 activates RAP2C.
- RAP2C inhibits RHOA/116818892 [RHOA].
- 116834309 [F11R]/116834316 [F11R] binds RAPGEF6 and TJP1/TJP2.

[Genes]
- CDK4 (116828541): cyclin-dependent kinase 4 isoform X1 [K02089; EC 2.7.11.22]
- PPP2R1A (116838268): serine/threonine-protein phosphatase 2A 65 kDa regulatory subunit A alpha isoform isoform X1 [K03456]
- PARD3 (116823558): partitioning defective 3 homolog isoform X1 [K04237]
- 116817901: cAMP-dependent protein kinase catalytic subunit alpha-like [K04345; EC 2.7.11.11]
- 116825420: LOW QUALITY PROTEIN: cAMP-dependent protein kinase catalytic subunit alpha-like [K04345; EC 2.7.11.11]
- PRKACB (116835748): cAMP-dependent protein kinase catalytic subunit beta isoform X1 [K04345; EC 2.7.11.11]
- PPP2R2C (116831742): protein phosphatase 2, regulatory subunit B, gamma isoform X1 [K04354]
- PPP2R2A (116833686): serine/threonine-protein phosphatase 2A 55 kDa regulatory subunit B alpha isoform isoform X1 [K04354]
- PPP2R2D (116836220): serine/threonine-protein phosphatase 2A 55 kDa regulatory subunit B delta isoform isoform X1 [K04354]
- PPP2R2B (116837237): serine/threonine-protein phosphatase 2A 55 kDa regulatory subunit B beta isoform isoform X1 [K04354]
- PPP2CB (116834470): serine/threonine-protein phosphatase 2A catalytic subunit beta isoform [K04382; EC 3.1.3.16]
- RAC1 (116837603): ras-related C3 botulinum toxin substrate 1 [K04392]
- CDC42 (116817598): cell division control protein 42 homolog isoform X1 [K04393]
- MAP3K1 (116821886): LOW QUALITY PROTEIN: mitogen-activated protein kinase kinase kinase 1 [K04416; EC 2.7.11.25]
- MAP3K5 (116818836): mitogen-activated protein kinase kinase kinase 5 [K04426; EC 2.7.11.25]
- MAP2K7 (116825425): dual specificity mitogen-activated protein kinase kinase 7 isoform X1 [K04431; EC 2.7.12.2]
- MAPK8 (116834967): mitogen-activated protein kinase 8 isoform X1 [K04440; EC 2.7.11.24]
- MAPK10 (116836546): mitogen-activated protein kinase 10 isoform X1 [K04440; EC 2.7.11.24]
- MAPK9 (116837726): mitogen-activated protein kinase 9 isoform X1 [K04440; EC 2.7.11.24]
- JUN (116838113): transcription factor AP-1 [K04448]
- CCND1 (116819583): G1/S-specific cyclin-D1 [K04503]
- RHOA (116816496): transforming protein RhoA [K04513]
- 116818892: transforming protein RhoA-like [K04513]
- ROCK1 (116839290): rho-associated protein kinase 1 [K04514; EC 2.7.11.39]
- PCNA (116828459): proliferating cell nuclear antigen [K04802]
- CACNA1D (116838746): voltage-dependent calcium channel L type alpha-1D [K04851]
- CFTR (116838613): cystic fibrosis transmembrane conductance regulator isoform X1 [K05031; EC 5.6.1.6]
- ERBB2 (116831381): receptor tyrosine-protein kinase erbB-2 [K05083; EC 2.7.10.1]
- MAGI1 (116815814): atrophin-1 interacting protein 3 (BAI1-associated protein 1) [K05631]
- ACTB (116817560): actin, cytoplasmic 1 [K05692]
- 116819599: actin, cytoplasmic 2-like [K05692]
- 116820837: actin, cytoplasmic 1-like [K05692]
- ACTRT3 (116826762): actin-related protein T3 [K05692]
- ACTL8 (116828998): actin-like protein 8 [K05692]
- 116834747: actin, cytoplasmic type 5-like [K05692]
- ACTG1 (116834818): actin, cytoplasmic 2 [K05692]
- 116836264: actin, cytoplasmic type 5 [K05692]
- 116836306: actin, cytoplasmic type 5 [K05692]
- ACTBL2 (116839424): actin, cytoplasmic type 5-like isoform X1 [K05692]
- ACTN1 (116821503): alpha-actinin-1 isoform X1 [K05699]
- ACTN4 (116822423): alpha-actinin-4 isoform X1 [K05699]
- TJP1 (116824426): tight junction protein ZO-1 isoform X1 [K05701]
- AFDN (116825252): afadin isoform X1 [K05702]
- SRC (116817358): proto-oncogene tyrosine-protein kinase Src isoform X1 [K05704; EC 2.7.10.2]
- ITGB1 (116835873): integrin beta-1 [K05719]
- TIAM1 (116835433): T-lymphoma invasion and metastasis-inducing protein 1 isoform X1 [K05731]
- WAS (116818915): wiskott-Aldrich syndrome protein [K05747]
- ARPC5L (116817443): actin-related protein 2/3 complex subunit 5-like protein isoform X1 [K05754]
- ARPC5 (116820469): actin-related protein 2/3 complex subunit 5 [K05754]
- ARPC4 (116835775): actin-related protein 2/3 complex subunit 4 [K05755]
- ARPC3 (116836751): actin-related protein 2/3 complex subunit 3 [K05756]
- ARPC1B (116826316): actin-related protein 2/3 complex subunit 1B [K05757]
- ARPC1A (116826323): actin-related protein 2/3 complex subunit 1A [K05757]
- ARPC2 (116815779): actin-related protein 2/3 complex subunit 2 isoform X1 [K05758]
- RDX (116822796): radixin [K05762]
- MSN (116816584): moesin isoform X1 [K05763]
- PRKCI (116826750): protein kinase C iota type [K06069; EC 2.7.11.13]
- 116814572: claudin [K06087]
- 116815960: claudin [K06087]
- 116817599: claudin [K06087]
- CLDN19 (116817601): claudin-19 [K06087]
- 116818726: claudin [K06087]
- 116818749: claudin [K06087]
- CLDN4 (116818750): claudin-4 [K06087]
- CLDN20 (116819955): claudin-20 [K06087]
- CLDN2 (116820009): claudin-2 [K06087]
- CLDN18 (116820162): claudin-18 [K06087]
- CLDN5 (116822917): claudin-5 [K06087]
- CLDN1 (116823028): claudin-1 [K06087]
- CLDN16 (116823051): claudin-16 [K06087]
- 116824452: claudin [K06087]
- 116824455: claudin [K06087]
- 116824467: claudin [K06087]
- 116825255: claudin [K06087]
- CLDN11 (116826748): claudin-11 [K06087]
- CLDN10 (116827446): claudin-10 [K06087]
- CLDN14 (116830379): claudin-14 [K06087]
- CLDN23 (116830440): claudin-23 [K06087]
- CLDN25 (116834192): claudin [K06087]
- CLDN12 (116835351): claudin-12 [K06087]
- 116835436: claudin [K06087]
- 116835437: claudin [K06087]
- CLDN15 (116836053): claudin-15 [K06087]
- 116837990: claudin [K06087]
- CLDN7 (116839181): claudin-7 [K06087]
- 116840203: claudin [K06087]
- OCLN (116818561): occludin isoform X1 [K06088]
- 116834179: occludin [K06088]
- 116834309: junctional adhesion molecule A-like isoform X1 [K06089]
- 116834316: junctional adhesion molecule A-like [K06089]
- CRB3 (116830757): crumbs 3 [K06090]
- PALS1 (116821478): MAGUK p55 subfamily member 5 [K06091]
- PATJ (116833790): InaD-like protein [K06092]
- PARD6A (116833726): partitioning defective protein 6 [K06093]
- PARD6G (116837094): partitioning defective protein 6 [K06093]
- PARD6B (116838667): partitioning defective protein 6 [K06093]
- LLGL1 (116814829): lethal(2) giant larvae protein homolog 1 isoform X1 [K06094]
- LLGL2 (116832259): LLGL scribble cell polarity complex component 2 isoform X1 [K06094]
- MPDZ (116818054): multiple PDZ domain protein [K06095]
- TJP3 (116821492): tight junction protein 3 [K06097]
- TJP2 (116837457): tight junction protein 2 [K06098]
- SYMPK (116835265): symplekin isoform X1 [K06100]
- CGN (116817638): cingulin [K06102]
- AMOTL1 (116814887): angiomotin like [K06104]
- AMOTL2 (116818670): angiomotin like [K06104]
- TJAP1 (116819050): tight junction protein 4 [K06105]
- CTTN (116819956): src substrate cortactin isoform X1 [K06106]
- HCLS1 (116838337): hematopoietic lineage cell-specific protein isoform X1 [K06106]
- RAB13 (116832726): ras-related protein Rab-13 isoform X1 [K06109]
- VASP (116835252): vasodilator-stimulated phosphoprotein [K06274]
- 116815862: antigen-presenting glycoprotein CD1d-like [K06448]
- 116821662: antigen-presenting glycoprotein CD1d-like isoform X1 [K06448]
- 116821670: antigen-presenting glycoprotein CD1d-like [K06448]
- 116822851: antigen-presenting glycoprotein CD1d-like [K06448]
- 116822855: antigen-presenting glycoprotein CD1d-like isoform X1 [K06448]
- 116839811: antigen-presenting glycoprotein CD1d1-like [K06448]
- JAM2 (116825713): junctional adhesion molecule B [K06735]
- JAM3 (116837746): junctional adhesion molecule 3 [K06785]
- IGSF5 (116830968): junctional adhesion molecule 4 [K06786]
- PRKAA1 (116837855): 5'-AMP-activated protein kinase catalytic subunit alpha-1 isoform X1 [K07198; EC 2.7.11.31]
- PRKAA2 (116838116): 5'-AMP-activated protein kinase catalytic subunit alpha-2 isoform X1 [K07198; EC 2.7.11.31]
- PRKAB2 (116818147): 5'-AMP-activated protein kinase, regulatory beta subunit [K07199]
- PRKAB1 (116825800): 5'-AMP-activated protein kinase, regulatory beta subunit [K07199]
- PRKAG2 (116823797): 5'-AMP-activated protein kinase, regulatory gamma subunit [K07200]
- PRKAG1 (116827776): 5'-AMP-activated protein kinase, regulatory gamma subunit [K07200]
- STK11 (116829306): serine/threonine-protein kinase STK11 [K07298; EC 2.7.11.1]
- TUBA8 (116815626): tubulin alpha-8 chain isoform X1 [K07374]
- 116815630: tubulin alpha [K07374]
- 116827755: tubulin alpha [K07374]
- 116827756: tubulin alpha [K07374]
- 116830675: tubulin alpha [K07374]
- 116831562: tubulin alpha [K07374]
- 116835050: tubulin alpha [K07374]
- 116835051: tubulin alpha [K07374]
- 116835056: tubulin alpha [K07374]
- 116839928: tubulin alpha [K07374]
- RAP2C (116822527): Ras-related protein Rap-2C [K07839]
- RAB8A (116823151): ras-related protein Rab-8A isoform X1 [K07901]
- RAB8B (116816316): ras-related protein Rab-8B [K07902]
- EZR (116832493): ezrin [K08007]
- RAPGEF2 (116838340): Rap guanine nucleotide exchange factor 2 [K08018]
- RAPGEF6 (116818329): Rap guanine nucleotide exchange factor 6 [K08020]
- RUNX1 (116823670): runt-related transcription factor 1 isoform X1 [K08367]
- GATA4 (116815288): transcription factor GATA-4 [K09183]
- 116838059: transcription factor GATA-4-like [K09183]
- HSPA4 (116818319): heat shock 70kDa protein 4 [K09489]
- MYL2 (116836760): myosin regulatory light chain 2, ventricular/cardiac muscle isoform [K10351]
- MYH9 (116825607): myosin-9 isoform X1 [K10352]
- 116832354: myosin heavy chain 9/10/11/14 [K10352]
- MYH11 (116832588): myosin-11 isoform X1 [K10352]
- MYH10 (116837341): myosin-10 isoform X1 [K10352]
- NEDD4 (116823217): E3 ubiquitin-protein ligase NEDD4 isoform X1 [K10591; EC 2.3.2.26]
- DLG1 (116828961): disks large protein 1 [K12076]
- MYL6B (116827768): myosin light chain 6 [K12751]
- MYL6 (116827773): myosin light chain 6 [K12751]
- MYL9 (116818593): myosin regulatory light polypeptide 9 [K12755]
- 116830661: myosin regulatory light chain 12 [K12757]
- 116830662: myosin regulatory light chain 12 [K12757]
- ARHGEF2 (116831841): rho guanine nucleotide exchange factor 2 isoform X1 [K12791]
- NEDD4L (116822705): E3 ubiquitin-protein ligase NEDD4-like [K13305; EC 2.3.2.26]
- NHERF1 (116827509): sodium/hydrogen exchange regulatory cofactor NHE-RF1 [K13365]
- SCRIB (116814937): protein scribble [K16175]
- NF2 (116815893): merlin [K16684]
- 116821320: merlin [K16684]
- AMOT (116817147): angiomotin [K16819]
- 116838795: actin-related protein 2-B-like [K17260]
- ACTR2 (116840133): actin-related protein 2 isoform X1 [K17260]
- MARVELD2 (116818557): MARVEL domain-containing protein 2 [K17291]
- OCEL1 (116834068): MARVEL domain-containing protein 2 [K17291]
- ROCK2 (116831963): rho-associated protein kinase 2 isoform X1 [K17388; EC 2.7.11.39]
- PRKCE (116815013): protein kinase C epsilon type isoform X1 [K18050; EC 2.7.11.13]
- 116817569: actin-related protein 3 [K18584]
- ACTR3 (116826776): actin-related protein 3 [K18584]
- PRKCZ (116826670): protein kinase C zeta type isoform X5 [K18952; EC 2.7.11.13]
- WHAMM (116830931): WASP homolog-associated protein with actin, membranes and microtubules [K20479]
- ARHGAP17 (116817610): rho GTPase-activating protein 17 isoform X1 [K20638]
- ARHGEF18 (116826237): rho guanine nucleotide exchange factor 18 isoform X1 [K21066]
- MICALL2 (116832928): MICAL-like protein 2 isoform X1 [K21068]
- DLG3 (116834932): discs large protein 3 [K21098]
- 116832012: MARVEL domain-containing protein 3 [K21099]
- MARVELD3 (116834362): MARVEL domain-containing protein 3 [K21099]
- POPDC1 (116826677): blood vessel epicardial substance [K21108]
- MPP4 (116836091): MAGUK p55 subfamily member 4 [K21109]
- CGNL1 (116821164): cingulin-like protein 1 [K21110]
- EPB41L4B (116815874): band 4.1-like protein 4B [K21111]
- SYNPO (116819871): synaptopodin [K21112]

Name of this pathway: Tight junction - Chelonoidis abingdonii (Abingdon island giant tortoise)
KEGG pathway cabi04530
Class: Cellular Processes > Cellular community - eukaryotes
